Organism: Penicillium coprophilum. Proteins placed by automatic annotation (unreviewed entries).

Sub-pathway: D-xylulose 5-phosphate from L-arabinose (fungal route)
Step 4 of 5: D-xylulose reductase (EC 1.1.1.9). Genes: PENCOP_c014G03778 (A0A1V6U9R0), PENCOP_c002G00464 (A0A1V6V2V6)
  xylitol + NAD(+) = D-xylulose + NADH + H(+) [RHEA:20433]

Pathway: L-arabinose degradation via L-arabinitol (carbohydrate degradation) in Penicillium coprophilum.
